A KEGG organism pathway
Organism: Pseudoalteromonas arctica (Prokaryotes > Bacteria > other Gammaproteobacteria > Pseudoalteromonas)
Projected from a reference pathway through KEGG orthologs, so not all of it need apply to this organism.

[Reaction sequence 1 (genes listed for only part of it)]
Step 1: D-Fructose 6-phosphate <=> D-Mannose 6-phosphate. D-Mannose 6-phosphate <=> D-Fructose 6-phosphate (R00772, EC 5.3.1.8). Catalysed by mannose-1-phosphate guanylyltransferase / mannose-6-phosphate isomerase: manC (PARC_a0123).
Step 2: D-Mannose 6-phosphate <=> D-Mannose 1-phosphate. Reaction R01818. No gene is listed for this step.
Step 3: D-Mannose 1-phosphate => GDP-mannose. GTP + D-Mannose 1-phosphate <=> Diphosphate + GDP-mannose (R00885, EC 2.7.7.13). Catalysed by mannose-1-phosphate guanylyltransferase / mannose-6-phosphate isomerase: manC.

[Further reactions]
D-Fructose => D-Fructose 6-phosphate. ATP + D-Fructose <=> ADP + D-Fructose 6-phosphate (R00760, EC 2.7.1.4). Catalysed by fructokinase: scrK (PARC_b0301), scrK (PARC_b0309), rbsK (PARC_a0517), scrK (PARC_a3477).
D-Fructose 1,6-bisphosphate => D-Fructose 6-phosphate. D-Fructose 1,6-bisphosphate + H2O <=> D-Fructose 6-phosphate + Orthophosphate (R00762, EC 3.1.3.11). Catalysed by fructose-1,6-bisphosphatase I: fbp (PARC_a3440), fbp (PARC_a2603).
D-Fructose 1,6-bisphosphate <=> D-Glyceraldehyde 3-phosphate. D-Fructose 1,6-bisphosphate <=> Glycerone phosphate + D-Glyceraldehyde 3-phosphate (R01068, EC 4.1.2.13). Catalysed by fructose-bisphosphate aldolase, class II: fbaA (PARC_a3181), fbaA (PARC_a2604).
D-Glyceraldehyde 3-phosphate <=> Glycerone phosphate (R01015, EC 5.3.1.1). Catalysed by triosephosphate isomerase (TIM): tpiA (PARC_a1177).
D-Fructose 1-phosphate <=> Glycerone phosphate + D-Glyceraldehyde (R02568, EC 4.1.2.13). Catalysed by fructose-bisphosphate aldolase, class II: fbaA.
(Alginate)n <=> Oligouronide with 4-deoxy-alpha-L-erythro-hex-4-enopyranuronosyl group (R03706, EC 4.2.2.3). Catalysed by poly(beta-D-mannuronate) lyase: algL (PARC_a2610).
Fructan => D-Fructose. Fructan(n+1) + H2O <=> D-Fructose + Fructan(n) (R00879, EC 3.2.1.80). Catalysed by fructan beta-fructosidase: sacA (PARC_a0522).
L-Fucose => L-Fucono-1,5-lactone. L-Fucose + NAD+ <=> L-Fucono-1,5-lactone + NADH + H+ (R08926, EC 1.1.1.122). Catalysed by D-threo-aldose 1-dehydrogenase: PARC_b0008.
Mannitol <=> D-Fructose. Mannitol + NAD+ <=> D-Fructose + NADH + H+ (R00868, EC 1.1.1.67). Catalysed by mannitol 2-dehydrogenase: mtlK (PARC_b0300).

The pathway described above: Fructose and mannose metabolism - Pseudoalteromonas arctica
KEGG pathway part00051
Class: Metabolism > Carbohydrate metabolism
